Glutathione metabolism in Cohnella herbarum

Class: Sulfur metabolism. Proteins placed by automatic annotation (unreviewed entries).

Member: glutathione gamma-glutamate hydrolase (EC 3.4.19.13); gamma-glutamyltransferase (EC 2.3.2.2). Genes: ggt (HH215_28085, A0A7Z2VP87)
  glutathione + H2O = L-cysteinylglycine + L-glutamate [RHEA:28807]
  an N-terminal (5-L-glutamyl)-[peptide] + an alpha-amino acid = 5-L-glutamyl amino acid + an N-terminal L-alpha-aminoacyl-[peptide] [RHEA:23904]
  an S-substituted glutathione + H2O = an S-substituted L-cysteinylglycine + L-glutamate [RHEA:59468]
